# Vesicle trafficking > multi-pathway trafficking regulation > vesicle tethering > GARP/EARP complexes > component VPS51/UNH

Organism: Marchantia polymorpha
Source: MapMan bin assignment (MapMan store resource 538)

Genes assigned to this bin (1):
- mapoly0167s0022

Identifier: 22.5.2.8.1
Parent bin: Vesicle trafficking > multi-pathway trafficking regulation > vesicle tethering > GARP/EARP complexes
